Organism: Manacus vitellinus. Proteins placed by automatic annotation (unreviewed entries).

Sub-pathway: hypotaurine from L-cysteine
Step 1 of 2: cysteine dioxygenase (EC 1.13.11.20). Genes: N305_10239 (A0A093SCG2)
  L-cysteine + O2 = 3-sulfino-L-alanine + H(+) [RHEA:20441]

Pathway: taurine biosynthesis (organosulfur biosynthesis) in Manacus vitellinus.
